# Carbohydrate metabolism > nucleotide sugar biosynthesis > UDP-D-glucuronic acid biosynthesis

Organism: Micromonas commoda
Source: MapMan bin assignment (PLAZA 5.0)

Carbohydrate metabolism > nucleotide sugar biosynthesis > UDP-D-glucuronic acid biosynthesis > UDP-D-glucose 6-dehydrogenase (1):
MCO16G201

Carbohydrate metabolism > nucleotide sugar biosynthesis > UDP-D-glucuronic acid biosynthesis > myo-inositol oxidation pathway (MIOP) (2):
- MCO16G082
- MCO09G795

Identifier: 3.13.3
Parent bin: Carbohydrate metabolism > nucleotide sugar biosynthesis
Child terms with annotated genes: Carbohydrate metabolism > nucleotide sugar biosynthesis > UDP-D-glucuronic acid biosynthesis > UDP-D-glucose 6-dehydrogenase (1); Carbohydrate metabolism > nucleotide sugar biosynthesis > UDP-D-glucuronic acid biosynthesis > myo-inositol oxidation pathway (MIOP) (2)
